Folate Metabolism in Salinicoccus albus DSM 19776 YIM Y21
Subsystem of EMBL GEMs Salinicoccus albus DSM 19776 YIM Y21, a genome-scale metabolic model of Salinicoccus albus DSM 19776 YIM Y21. It holds 8 reactions and 7 genes.
The model file names no subsystems; reactions are grouped by the subsystem or pathway that their identifiers have in BiGG, VMH, KEGG or MetaCyc, so a group may be only a fragment of its pathway.

1. Formate-tetrahydrofolate ligase (FTHFLi), EC 6.3.4.3
   ATP + Formate + 5,6,7,8-Tetrahydrofolate => 10-Formyltetrahydrofolate + ADP + Phosphate  (cytosol)
   Genes: WP_020006259.1

2. Methenyltetrahydrofolate cyclohydrolase (MTHFC), EC 3.5.4.9
   H2O + 5,10-Methenyltetrahydrofolate <=> 10-Formyltetrahydrofolate + H+  (cytosol)
   Genes: WP_020007482.1 or WP_020008018.1

3. Glycolaldehyde dehydrogenase (GCALDD), EC 1.2.1.21
   Glycolaldehyde + H2O + Nicotinamide adenine dinucleotide => Glycolate + 2 H+ + Nicotinamide adenine dinucleotide - reduced  (cytosol)
   Genes: WP_020006941.1 or WP_020007719.1

4. 2-amino-4-hydroxy-6-hydroxymethyldihydropteridine diphosphokinase (HPPK)
   ATP + 2 Amino 4 hydroxy 6 hydroxymethyl 7 8 dihydropteridine => AMP + H+ + 2 Amino 4 hydroxy 6 hydroxymethyl 7 8 dihydropteridine diphosphate  (cytosol)

5. Dihydropteroate synthase (FOLD3), EC 2.5.1.15
   4-Aminobenzoate + 2 Amino 4 hydroxy 6 hydroxymethyl 7 8 dihydropteridine diphosphate => Dihydropteroate + Diphosphate  (cytosol)
   Genes: WP_020006486.1

6. Methylenetetrahydrofolate dehydrogenase (NADP) (MTHFD), EC 1.5.1.5
   5,10-Methylenetetrahydrofolate + Nicotinamide adenine dinucleotide phosphate <=> 5,10-Methenyltetrahydrofolate + Nicotinamide adenine dinucleotide phosphate - reduced  (cytosol)
   Genes: WP_020006259.1 or WP_020008018.1

7. Methylenetetrahydrofolate dehydrogenase  NAD (MTHFD2i), EC 1.5.1.15
   5,10-Methylenetetrahydrofolate + Nicotinamide adenine dinucleotide => 5,10-Methenyltetrahydrofolate + Nicotinamide adenine dinucleotide - reduced  (cytosol)
   Genes: WP_020008018.1

8. 5 10 methylenetetrahydrofolatereductase  NADPH (MTHFR3), EC 1.5.1.20
   2 H+ + 5,10-Methylenetetrahydrofolate + Nicotinamide adenine dinucleotide phosphate - reduced => 5-Methyltetrahydrofolate + Nicotinamide adenine dinucleotide phosphate  (cytosol)
   Genes: WP_020007195.1